Organism: Musa acuminata
Source: MapMan bin assignment (PLAZA 5.0)

Genes assigned to this bin (5):
Ma04_g12320, Ma06_g21470, Ma09_g31380, Ma11_g05960, Ma11_g13110

MapMan bin: Lipid metabolism > glycerolipid biosynthesis > phosphatidylcholine > CTP:phosphorylcholine cytidylyltransferase
Identifier: 5.2.5.3
Parent bin: Lipid metabolism > glycerolipid biosynthesis > phosphatidylcholine
